Purine metabolism - Enterococcus rotai
KEGG pathway erx00230
Organism: Enterococcus rotai (Prokaryotes > Bacteria > Bacilli > Enterococcus)
Derived from the reference map by orthology, which does not show that the pathway is active here.
Only part of this genome's gene assignments is listed here.
Class: Metabolism > Nucleotide metabolism

[Reactions]
5'-Phosphoribosyl-N-formylglycinamide => 2-(Formamido)-N1-(5'-phosphoribosyl)acetamidine. ATP + 5'-Phosphoribosyl-N-formylglycinamide + L-Glutamine + H2O <=> ADP + Orthophosphate + 2-(Formamido)-N1-(5'-phosphoribosyl)acetamidine + L-Glutamate (R04463, EC 6.3.5.3). Catalysed by phosphoribosylformylglycinamidine synthase subunit PurQ / glutaminase: ATZ35_14350; phosphoribosylformylglycinamidine synthase subunit PurL: ATZ35_14345.
1-(5'-Phosphoribosyl)-5-amino-4-imidazolecarboxamide => 1-(5'-Phosphoribosyl)-5-formamido-4-imidazolecarboxamide. 10-Formyltetrahydrofolate + 1-(5'-Phosphoribosyl)-5-amino-4-imidazolecarboxamide <=> Tetrahydrofolate + 1-(5'-Phosphoribosyl)-5-formamido-4-imidazolecarboxamide (R04560, EC 2.1.2.3). Catalysed by phosphoribosylaminoimidazolecarboxamide formyltransferase / IMP cyclohydrolase: purH (ATZ35_14325).
1-(5'-Phosphoribosyl)-5-formamido-4-imidazolecarboxamide <=> IMP. IMP + H2O <=> 1-(5'-Phosphoribosyl)-5-formamido-4-imidazolecarboxamide (R01127, EC 3.5.4.10). Catalysed by phosphoribosylaminoimidazolecarboxamide formyltransferase / IMP cyclohydrolase: purH.
AMP <=> ADP. ATP + AMP <=> 2 ADP (R00127, EC 2.7.4.3). Catalysed by adenylate kinase: ATZ35_03120.
1-(5'-Phosphoribosyl)-5-amino-4-imidazolecarboxamide <=> 5-Amino-4-imidazolecarboxyamide. 1-(5'-Phosphoribosyl)-5-amino-4-imidazolecarboxamide + Diphosphate <=> 5-Amino-4-imidazolecarboxyamide + 5-Phospho-alpha-D-ribose 1-diphosphate (R04378, EC 2.4.2.7). Catalysed by adenine phosphoribosyltransferase: ATZ35_13325.
dAMP <=> dADP. ATP + dAMP <=> ADP + dADP (R01547, EC 2.7.4.3). Catalysed by adenylate kinase: ATZ35_03120.
AMP <=> Adenine. AMP + Diphosphate <=> Adenine + 5-Phospho-alpha-D-ribose 1-diphosphate (R00190, EC 2.4.2.7). Catalysed by adenine phosphoribosyltransferase: ATZ35_13325.
Urea => HCO3- + Ammonia. Urea + 2 H2O <=> HCO3- + 2 Ammonia (R13420, EC 3.5.1.5). Catalysed by urease subunit alpha: ureC (ATZ35_03040); urease subunit beta: ureB (ATZ35_03045).

[Modules complete in this genome]
De novo purine biosynthesis, PRPP + glutamine => IMP (M00048)
Adenine ribonucleotide biosynthesis, IMP => ADP,ATP (M00049)
